Organism: Marinobacterium lacunae. Proteins placed by automatic annotation (unreviewed entries).

Sub-pathway: L-glutamate from L-proline
Step 2 of 2: L-glutamate gamma-semialdehyde dehydrogenase (EC 1.2.1.88); proline dehydrogenase (EC 1.5.5.2). Genes: ADIMK_1156 (A0A081G1P8), ADIMK_0767 (A0A081G2R0)
  L-glutamate 5-semialdehyde + NAD(+) + H2O = L-glutamate + NADH + 2 H(+) [RHEA:30235]
  L-proline + a quinone = (S)-1-pyrroline-5-carboxylate + a quinol + H(+) [RHEA:23784]

Pathway: L-proline degradation into L-glutamate (amino-acid degradation) in Marinobacterium lacunae.
